Purine and Pyrimidine Biosynthesis in Mycobacterium simiae MO323
Subsystem of EMBL GEMs Mycobacterium simiae MO323, a genome-scale metabolic model of Mycobacterium simiae MO323. It holds 20 reactions and 23 genes.
The model file names no subsystems; reactions are grouped by the subsystem or pathway that their identifiers have in BiGG, VMH, KEGG or MetaCyc, so a group may be only a fragment of its pathway.

1. Adenylosuccinate synthase, EC 6.3.4.4
   L-Aspartate + GTP + IMP → N6-(1,2-Dicarboxyethyl)-AMP + GDP + 2 H+ + Phosphate  (cytosol)
   Genes: WP_061558133.1

2. Adenylsuccinate lyase, EC 4.3.2.2
   N6-(1,2-Dicarboxyethyl)-AMP ⇌ AMP + Fumarate  (cytosol)
   Genes: WP_061557236.1

3. Adenylosuccinate lyase, EC 4.3.2.2
   (S)-2-[5-Amino-1-(5-phospho-D-ribosyl)imidazole-4-carboxamido]succinate ⇌ 5-Amino-1-(5-Phospho-D-ribosyl)imidazole-4-carboxamide + Fumarate  (cytosol)
   Genes: WP_061557236.1

4. Phosphoribosylaminoimidazolecarboxamide formyltransferase, EC 2.1.2.3
   10-Formyltetrahydrofolate + 5-Amino-1-(5-Phospho-D-ribosyl)imidazole-4-carboxamide ⇌ 5-Formamido-1-(5-phospho-D-ribosyl)imidazole-4-carboxamide + 5,6,7,8-Tetrahydrofolate  (cytosol)
   Genes: WP_061556920.1

5. IMP cyclohydrolase, EC 3.5.4.10
   H2O + IMP ⇌ 5-Formamido-1-(5-phospho-D-ribosyl)imidazole-4-carboxamide  (cytosol)
   Genes: WP_061556920.1

6. Phosphoribosylglycinamide formyltransferase, EC 2.1.2.2
   10-Formyltetrahydrofolate + N1-(5-Phospho-D-ribosyl)glycinamide ⇌ N2-Formyl-N1-(5-phospho-D-ribosyl)glycinamide + H+ + 5,6,7,8-Tetrahydrofolate  (cytosol)
   Genes: WP_061556921.1 or WP_061558135.1

7. Phosphoribosylformylglycinamidine synthase, EC 6.3.5.3
   ATP + N2-Formyl-N1-(5-phospho-D-ribosyl)glycinamide + L-Glutamine + H2O → ADP + 2-(Formamido)-N1-(5-phospho-D-ribosyl)acetamidine + L-Glutamate + H+ + Phosphate  (cytosol)
   Genes: WP_061557223.1 and WP_061559877.1

8. Phosphoribosylaminoimidazole synthase, EC 6.3.3.1
   ATP + 2-(Formamido)-N1-(5-phospho-D-ribosyl)acetamidine → ADP + 5-amino-1-(5-phospho-D-ribosyl)imidazole + 2 H+ + Phosphate  (cytosol)
   Genes: WP_061557202.1

9. Aspartate carbamoyltransferase, EC 2.1.3.2
   L-Aspartate + Carbamoyl phosphate → N-Carbamoyl-L-aspartate + H+ + Phosphate  (cytosol)
   Genes: WP_044511309.1

10. Dihydroorotase, EC 3.5.2.3
   (S)-Dihydroorotate + H2O ⇌ N-Carbamoyl-L-aspartate + H+  (cytosol)
   Genes: WP_061559231.1

11. CTP synthase (glutamine), EC 6.3.4.2
   ATP + L-Glutamine + H2O + UTP → ADP + CTP + L-Glutamate + 2 H+ + Phosphate  (cytosol)
   Genes: WP_061555491.1

12. Dihydoorotic acid dehydrogenase (quinone8)
   (S)-Dihydroorotate + Ubiquinone-8 → Orotate + Ubiquinol-8  (cytosol)
   Genes: WP_061555991.1

13. Orotate phosphoribosyltransferase, EC 2.4.2.10
   Orotidine 5'-phosphate + Diphosphate ⇌ Orotate + 5-Phospho-alpha-D-ribose 1-diphosphate  (cytosol)
   Genes: WP_044512768.1

14. Glutamine phosphoribosyldiphosphate amidotransferase, EC 2.4.2.14
   L-Glutamine + H2O + 5-Phospho-alpha-D-ribose 1-diphosphate → L-Glutamate + Diphosphate + 5-Phospho-beta-D-ribosylamine  (cytosol)
   Genes: WP_061557203.1 or WP_061559380.1

15. Phosphoribosylglycinamide synthase, EC 6.3.4.13
   ATP + Glycine + 5-Phospho-beta-D-ribosylamine ⇌ ADP + N1-(5-Phospho-D-ribosyl)glycinamide + H+ + Phosphate  (cytosol)
   Genes: WP_061557240.1

16. Dihydroorotic acid (menaquinone-8)
   (S)-Dihydroorotate + Menaquinone 8 → Menaquinol 8 + Orotate  (cytosol)
   Genes: WP_061555991.1

17. IMP dehydrogenase, EC 1.1.1.205
   H2O + IMP + NAD+ → H+ + NADH + Xanthosine 5'-phosphate  (cytosol)
   Genes: WP_044507013.1 or (WP_061555647.1 and WP_061558412.1 and WP_061560070.1)

18. GMP synthase, EC 6.3.5.2
   ATP + L-Glutamine + H2O + Xanthosine 5'-phosphate → AMP + L-Glutamate + GMP + 2 H+ + Diphosphate  (cytosol)
   Genes: WP_061558422.1

19. Orotidine-5'-phosphate decarboxylase, EC 4.1.1.23
   H+ + Orotidine 5'-phosphate → CO2 + UMP  (cytosol)
   Genes: WP_061559234.1

20. Phosphoribosylaminoimidazolesuccinocarboxamide synthase, EC 6.3.2.6
   5-amino-1-(5-phospho-D-ribosyl)imidazole-4-carboxylate + L-Aspartate + ATP → (S)-2-[5-Amino-1-(5-phospho-D-ribosyl)imidazole-4-carboxamido]succinate + ADP + H+ + Phosphate  (cytosol)
   Genes: WP_061557233.1